# Cysteine and methionine metabolism - Xanthomonas hortorum pv. gardneri
KEGG pathway xga00270
Organism: Xanthomonas hortorum pv. gardneri (Prokaryotes > Bacteria > other Gammaproteobacteria > Xanthomonas)
Derived from the reference map by orthology, which does not show that the pathway is active here.
Class: Metabolism > Amino acid metabolism

Methionine salvage pathway (module M00034, complete in this genome)
1. L-Methionine => S-Adenosyl-L-methionine. Orthophosphate + Diphosphate + S-Adenosyl-L-methionine <=> ATP + L-Methionine + H2O (R00177, EC 2.5.1.6). Catalysed by S-adenosylmethionine synthetase: BI317_04915.
2. S-Adenosyl-L-methionine => S-Adenosylmethioninamine. S-Adenosyl-L-methionine + H+ <=> S-Adenosylmethioninamine + CO2 (R00178, EC 4.1.1.50). Catalysed by S-adenosylmethionine decarboxylase: BI317_21285.
3. S-Adenosylmethioninamine => 5'-Methylthioadenosine. S-Adenosylmethioninamine + Putrescine <=> 5'-Methylthioadenosine + Spermidine (R01920, EC 2.5.1.16). Catalysed by spermidine synthase: BI317_02905, BI317_15215.
4. 5'-Methylthioadenosine => 5-Methylthio-D-ribose. Reaction R01401. No gene is listed for this step.
5. 5-Methylthio-D-ribose => S-Methyl-5-thio-D-ribose 1-phosphate. Reaction R04143. No gene is listed for this step.
- Alternative to steps 4-5: 5'-Methylthioadenosine => S-Methyl-5-thio-D-ribose 1-phosphate. 5'-Methylthioadenosine + Orthophosphate <=> Adenine + S-Methyl-5-thio-D-ribose 1-phosphate (R01402, EC 2.4.2.28). Catalysed by purine-nucleoside/S-methyl-5'-thioadenosine phosphorylase / adenosine deaminase: BI317_18080.
6. S-Methyl-5-thio-D-ribose 1-phosphate <=> S-Methyl-5-thio-D-ribulose 1-phosphate (R04420, EC 5.3.1.23). Catalysed by methylthioribose-1-phosphate isomerase: BI317_15090.
7. S-Methyl-5-thio-D-ribulose 1-phosphate => 2,3-Diketo-5-methylthiopentyl-1-phosphate. S-Methyl-5-thio-D-ribulose 1-phosphate <=> 2,3-Diketo-5-methylthiopentyl-1-phosphate + H2O (R07392, EC 4.2.1.109). Catalysed by methylthioribulose-1-phosphate dehydratase: BI317_13555.
8. 2,3-Diketo-5-methylthiopentyl-1-phosphate => 2-Hydroxy-3-keto-5-methylthiopentenyl-1-phosphate. Reaction R07393. No gene is listed for this step.
9. 2-Hydroxy-3-keto-5-methylthiopentenyl-1-phosphate => 1,2-Dihydroxy-5-(methylthio)pent-1-en-3-one. Reaction R07394. No gene is listed for this step.
- Alternative to steps 8-9: 2,3-Diketo-5-methylthiopentyl-1-phosphate => 1,2-Dihydroxy-5-(methylthio)pent-1-en-3-one. 2,3-Diketo-5-methylthiopentyl-1-phosphate + H2O <=> 1,2-Dihydroxy-5-(methylthio)pent-1-en-3-one + Orthophosphate (R07395, EC 3.1.3.77). Catalysed by enolase-phosphatase E1: BI317_13565.
10. 1,2-Dihydroxy-5-(methylthio)pent-1-en-3-one => 4-Methylthio-2-oxobutanoic acid. 1,2-Dihydroxy-5-(methylthio)pent-1-en-3-one + Oxygen <=> 4-Methylthio-2-oxobutanoic acid + Formate (R07364, EC 1.13.11.54). Catalysed by 1,2-dihydroxy-3-keto-5-methylthiopentene dioxygenase: BI317_13560.
11. 4-Methylthio-2-oxobutanoic acid => L-Methionine. 4-Methylthio-2-oxobutanoic acid + L-Glutamate <=> L-Methionine + 2-Oxoglutarate (R07396, EC 2.6.1.57). Catalysed by aromatic-amino-acid transaminase: BI317_00900.

Methionine degradation (module M00035, complete in this genome)
1. L-Methionine => S-Adenosyl-L-methionine. Reaction R00177 (BI317_04915), as in step 1 of module M00034.
2. S-Adenosyl-L-methionine => S-Adenosyl-L-homocysteine. S-Adenosyl-L-methionine + DNA cytosine <=> S-Adenosyl-L-homocysteine + 5-Methylcytosine in DNA (R04858, EC 2.1.1.37). Catalysed by DNA (cytosine-5)-methyltransferase 1: BI317_20795, BI317_23200, BI317_16025.
3. S-Adenosyl-L-homocysteine => L-Homocysteine. S-Adenosyl-L-homocysteine + H2O <=> Adenosine + L-Homocysteine (R00192, EC 3.13.2.1). Catalysed by adenosylhomocysteinase: BI317_04870.
4. L-Serine + L-Homocysteine => L-Cystathionine. L-Serine + L-Homocysteine <=> L-Cystathionine + H2O (R01290, EC 4.2.1.22). Catalysed by cystathionine beta-synthase: BI317_04060.

Methionine biosynthesis, aspartate => homoserine => methionine (module M00017, partly present)
1. L-Aspartate => 4-Phospho-L-aspartate. ATP + L-Aspartate <=> ADP + 4-Phospho-L-aspartate (R00480, EC 2.7.2.4). Catalysed by bifunctional aspartokinase / homoserine dehydrogenase 1: BI317_13665; bifunctional diaminopimelate decarboxylase / aspartate kinase: BI317_14845.
2. 4-Phospho-L-aspartate => L-Aspartate 4-semialdehyde. L-Aspartate 4-semialdehyde + Orthophosphate + NADP+ <=> 4-Phospho-L-aspartate + NADPH + H+ (R02291, EC 1.2.1.11). Catalysed by aspartate-semialdehyde dehydrogenase: BI317_09030.
3. L-Aspartate 4-semialdehyde <=> L-Homoserine. L-Homoserine + NAD+ <=> L-Aspartate 4-semialdehyde + NADH + H+ (R01773, EC 1.1.1.3). Catalysed by homoserine dehydrogenase: BI317_17130; bifunctional aspartokinase / homoserine dehydrogenase 1: BI317_13665. Alternatively: L-Homoserine + NADP+ <=> L-Aspartate 4-semialdehyde + NADPH + H+ (R01775, EC 1.1.1.3). Catalysed by homoserine dehydrogenase: BI317_17130; bifunctional aspartokinase / homoserine dehydrogenase 1: BI317_13665.
4. L-Homoserine <=> O-Succinyl-L-homoserine. Succinyl-CoA + L-Homoserine <=> CoA + O-Succinyl-L-homoserine (R01777, EC 2.3.1.46). Catalysed by homoserine O-acetyltransferase/O-succinyltransferase: BI317_11505, BI317_17140.
5. O-Succinyl-L-homoserine => L-Cystathionine. O-Succinyl-L-homoserine + L-Cysteine <=> L-Cystathionine + Succinate (R03260, EC 2.5.1.48). Catalysed by cystathionine gamma-synthase: BI317_17135.
6. From the product of step 3: L-Homoserine => O-Phospho-L-homoserine. ATP + L-Homoserine <=> ADP + O-Phospho-L-homoserine (R01771, EC 2.7.1.39). Catalysed by homoserine kinase: BI317_13660.
7. O-Phospho-L-homoserine => L-Cystathionine. Reaction R13363. No gene is listed for this step.
8. L-Cystathionine => L-Homocysteine. Reaction R01286. No gene is listed for this step.
9. L-Homocysteine => L-Methionine. 5-Methyltetrahydrofolate + L-Homocysteine <=> Tetrahydrofolate + L-Methionine (R00946, EC 2.1.1.13). Catalysed by 5-methyltetrahydrofolate--homocysteine methyltransferase: BI317_15425, BI317_15430. Alternatively: 5-Methyltetrahydropteroyltri-L-glutamate + L-Homocysteine <=> Tetrahydropteroyltri-L-glutamate + L-Methionine (R04405, EC 2.1.1.14). Catalysed by 5-methyltetrahydropteroyltriglutamate--homocysteine methyltransferase: BI317_22290.

Further reactions
- O-Acetyl-L-serine + Hydrogen sulfide => L-Cysteine. O-Acetyl-L-serine + Hydrogen sulfide <=> L-Cysteine + Acetate (R00897, EC 2.5.1.47). Catalysed by cysteine synthase: BI317_18790, BI317_03940.
- Methanethiol => L-Methionine. O-Acetyl-L-homoserine + Methanethiol <=> L-Methionine + Acetate (R00651, EC 2.5.1.49). Catalysed by O-acetylhomoserine (thiol)-lyase: BI317_17960.
- 5'-Methylthioadenosine => 5'-S-Methyl-5'-thioinosine. 5'-Methylthioadenosine + H2O <=> 5'-S-Methyl-5'-thioinosine + Ammonia (R09660, EC 3.5.4.31). Catalysed by 5-methylthioadenosine/S-adenosylhomocysteine deaminase: BI317_11270.
- 5'-S-Methyl-5'-thioinosine => S-Methyl-5-thio-D-ribose 1-phosphate. 5'-S-Methyl-5'-thioinosine + Orthophosphate <=> Hypoxanthine + S-Methyl-5-thio-D-ribose 1-phosphate (R09668, EC 2.4.2.44). Catalysed by 5'-methylthioinosine phosphorylase: BI317_07830.
- 1,2-Dihydroxy-5-(methylthio)pent-1-en-3-one => 3-(Methylthio)propanoate. 1,2-Dihydroxy-5-(methylthio)pent-1-en-3-one + Oxygen <=> 3-(Methylthio)propanoate + Formate + CO (R07363, EC 1.13.11.53). Catalysed by 1,2-dihydroxy-3-keto-5-methylthiopentene dioxygenase: BI317_13560.
- L-Homocysteine => L-Methionine. S-Methyl-L-methionine + L-Homocysteine <=> 2 L-Methionine (R11063, EC 2.1.1.10). Catalysed by homocysteine S-methyltransferase: BI317_08145.
- S-Inosyl-L-homocysteine => S-Adenosyl-L-homocysteine. S-Adenosyl-L-homocysteine + H2O <=> S-Inosyl-L-homocysteine + Ammonia (R00193, EC 3.5.4.28). Catalysed by 5-methylthioadenosine/S-adenosylhomocysteine deaminase: BI317_11270.
- L-Homoserine => O-Acetyl-L-homoserine. Acetyl-CoA + L-Homoserine <=> CoA + O-Acetyl-L-homoserine (R01776, EC 2.3.1.31). Catalysed by homoserine O-acetyltransferase/O-succinyltransferase: BI317_11505, BI317_17140.
- O-Acetyl-L-homoserine => L-Homocysteine. O-Acetyl-L-homoserine + Hydrogen sulfide <=> L-Homocysteine + Acetate (R01287, EC 2.5.1.49). Catalysed by O-acetylhomoserine (thiol)-lyase: BI317_17960.
- O-Acetyl-L-homoserine => L-Homocysteine. O-Acetyl-L-homoserine + Thiosulfate + Thioredoxin + H+ <=> L-Homocysteine + Sulfite + Thioredoxin disulfide + Acetate (R02026). Catalysed by cystathionine gamma-synthase: BI317_17135; O-acetylhomoserine (thiol)-lyase: BI317_17960.
- O-Acetyl-L-homoserine => L-Cystathionine. O-Acetyl-L-homoserine + L-Cysteine <=> L-Cystathionine + Acetate (R03217, EC 2.5.1.48). Catalysed by cystathionine gamma-synthase: BI317_17135.
- O-Succinyl-L-homoserine => 2-Oxobutanoate. O-Succinyl-L-homoserine + H2O <=> 2-Oxobutanoate + Succinate + Ammonia (R00999, EC 2.5.1.48). Catalysed by cystathionine gamma-synthase: BI317_17135.
- 2-Oxobutanoate <=> (S)-2-Aminobutanoate. (S)-2-Aminobutanoate + 2-Oxoglutarate <=> 2-Oxobutanoate + L-Glutamate (R10991, EC 2.6.1.42). Catalysed by branched-chain amino acid aminotransferase: BI317_05435.
- (S)-2-Aminobutanoate => gamma-L-Glutamyl-L-2-aminobutyrate. ATP + L-Glutamate + (S)-2-Aminobutanoate <=> ADP + Orthophosphate + gamma-L-Glutamyl-L-2-aminobutyrate (R10993, EC 6.3.2.2). Catalysed by glutamate---cysteine ligase: BI317_19825.
- gamma-L-Glutamyl-L-2-aminobutyrate => Ophthalmate. ATP + gamma-L-Glutamyl-L-2-aminobutyrate + Glycine <=> ADP + Orthophosphate + Ophthalmate (R10994, EC 6.3.2.3). Catalysed by glutathione synthase: BI317_17525.
- O-Succinyl-L-homoserine => L-Homocysteine. O-Succinyl-L-homoserine + Hydrogen sulfide <=> L-Homocysteine + Succinate (R01288, EC 2.5.1.48). Catalysed by cystathionine gamma-synthase: BI317_17135.
- Mercaptopyruvate => Pyruvate. Mercaptopyruvate + Thioredoxin <=> Hydrogen sulfide + Pyruvate + Thioredoxin disulfide (R03105, EC 2.8.1.2). Catalysed by thiosulfate/3-mercaptopyruvate sulfurtransferase: BI317_15270.
- L-Serine => Dehydroalanine. L-Serine <=> Dehydroalanine + H2O (R00590, EC 4.3.1.17). Catalysed by L-serine dehydratase: BI317_17120.
- O-Phospho-L-serine <=> 3-Phosphonooxypyruvate. O-Phospho-L-serine + 2-Oxoglutarate <=> 3-Phosphonooxypyruvate + L-Glutamate (R04173, EC 2.6.1.52). Catalysed by phosphoserine aminotransferase: BI317_16990.
- 3-Phosphonooxypyruvate <=> 3-Phospho-D-glycerate. 3-Phospho-D-glycerate + NAD+ <=> 3-Phosphonooxypyruvate + NADH + H+ (R01513, EC 1.1.1.95). Catalysed by D-3-phosphoglycerate dehydrogenase / 2-oxoglutarate reductase: BI317_00385, BI317_13520.
- O-Phospho-L-serine => L-Cysteine. O-Phospho-L-serine + Hydrogen sulfide <=> L-Cysteine + Orthophosphate (R07274, EC 2.5.1.47). Catalysed by cysteine synthase: BI317_18790, BI317_03940.
- L-Methionine S-oxide => L-Methionine. L-Methionine + Thioredoxin disulfide + H2O <=> L-Methionine S-oxide + Thioredoxin (R02025, EC 1.8.4.14). Catalysed by L-methionine (R)-S-oxide reductase: BI317_03990.
- (2R)-3-Sulfolactate <=> 3-Sulfopyruvate. (2R)-3-Sulfolactate + NAD+ <=> 3-Sulfopyruvate + NADH + H+ (R07136, EC 1.1.1.37). Catalysed by malate dehydrogenase: BI317_05825.

Modules complete in this genome
- Methionine degradation (M00035)
- Methionine salvage pathway (M00034)
